Efferocytosis - Shewanella khirikhana
KEGG pathway skh04148
Organism: Shewanella khirikhana (Prokaryotes > Bacteria > other Gammaproteobacteria > Shewanella)
The steps and any description are KEGG's general ones. This genome's genes are matched to them by orthology.
Class: Cellular Processes > Transport and catabolism

[Genes]
speF (STH12_03265): Ornithine decarboxylase, inducible [K01581; EC 4.1.1.17]
ldc (STH12_04115): Lysine/ornithine decarboxylase [K01581; EC 4.1.1.17]
petA (STH12_02933): Ubiquinol-cytochrome c reductase iron-sulfur subunit [K00411; EC 7.1.1.8]
